# External stimuli response > light > red/far red light > phytochrome-mediated agravitropism > regulator (GIL1)

Organism: Helianthus annuus
Source: MapMan bin assignment (PLAZA 5.0)

Genes assigned to this bin (4):
HanXRQChr11g0338001, HanXRQChr01g0011011, HanXRQChr01g0011021, HanXRQChr05g0135541

Identifier: 26.1.1.8.1
Parent bin: External stimuli response > light > red/far red light > phytochrome-mediated agravitropism
